Organism: Pseudomonas wadenswilerensis. Proteins placed by automatic annotation (unreviewed entries).

Member: tRNA (guanine(46)-N(7))-methyltransferase (EC 2.1.1.33). Genes: trmB (CCOS864_05265, A0A380T8E3)
  guanosine(46) in tRNA + S-adenosyl-L-methionine = N(7)-methylguanosine(46) in tRNA + S-adenosyl-L-homocysteine [RHEA:42708]

Pathway: N(7)-methylguanine-tRNA biosynthesis (trna modification) in Pseudomonas wadenswilerensis.
